L-cysteine biosynthesis in Falsochrobactrum shanghaiense

Class: Amino-acid biosynthesis. Proteins placed by automatic annotation (unreviewed entries).

Sub-pathway: L-cysteine from L-serine
Step 1 of 2: serine O-acetyltransferase (EC 2.3.1.30). Genes: cysE (DKP76_08110, A0A316J779)
  L-serine + acetyl-CoA = O-acetyl-L-serine + CoA [RHEA:24560]
